Pathway: Amino sugar and nucleotide sugar metabolism - Klebsiella michiganensis E718
KEGG pathway koe00520
Organism: Klebsiella michiganensis E718 (Prokaryotes > Bacteria > Enterobacteria > Klebsiella)
The steps and any description are KEGG's general ones. This genome's genes are matched to them by orthology.
Class: Metabolism > Carbohydrate metabolism

UDP-MurNAc biosynthesis, Fru-6P => UDP-MurNAc (module M00995, complete in this genome)
1) D-Fructose 6-phosphate => D-Glucosamine 6-phosphate. L-Glutamine + D-Fructose 6-phosphate <=> L-Glutamate + D-Glucosamine 6-phosphate (R00768, EC 2.6.1.16). Catalysed by glutamine---fructose-6-phosphate transaminase (isomerizing): A225_5808.
2) D-Glucosamine 6-phosphate <=> alpha-D-Glucosamine 1-phosphate. alpha-D-Glucosamine 1-phosphate <=> D-Glucosamine 6-phosphate (R02060, EC 5.4.2.10). Catalysed by phosphoglucosamine mutase: A225_5192.
3) alpha-D-Glucosamine 1-phosphate => N-Acetyl-alpha-D-glucosamine 1-phosphate. Acetyl-CoA + alpha-D-Glucosamine 1-phosphate <=> CoA + N-Acetyl-alpha-D-glucosamine 1-phosphate (R05332, EC 2.3.1.157). Catalysed by bifunctional UDP-N-acetylglucosamine pyrophosphorylase / glucosamine-1-phosphate N-acetyltransferase: A225_5809.
4) N-Acetyl-alpha-D-glucosamine 1-phosphate => UDP-N-acetyl-alpha-D-glucosamine. UTP + N-Acetyl-alpha-D-glucosamine 1-phosphate <=> Diphosphate + UDP-N-acetyl-alpha-D-glucosamine (R00416, EC 2.7.7.23). Catalysed by bifunctional UDP-N-acetylglucosamine pyrophosphorylase / glucosamine-1-phosphate N-acetyltransferase: A225_5809.
5) UDP-N-acetyl-alpha-D-glucosamine => UDP-N-acetyl-3-(1-carboxyvinyl)-D-glucosamine. Phosphoenolpyruvate + UDP-N-acetyl-alpha-D-glucosamine <=> UDP-N-acetyl-3-(1-carboxyvinyl)-D-glucosamine + Orthophosphate (R00660, EC 2.5.1.7). Catalysed by UDP-N-acetylglucosamine 1-carboxyvinyltransferase: A225_5207.
6) UDP-N-acetyl-3-(1-carboxyvinyl)-D-glucosamine => UDP-N-acetylmuramate. UDP-N-acetylmuramate + NAD+ <=> UDP-N-acetyl-3-(1-carboxyvinyl)-D-glucosamine + NADH + H+ (R03191, EC 1.3.1.98). Catalysed by UDP-N-acetylmuramate dehydrogenase: A225_0226. Alternatively: UDP-N-acetylmuramate + NADP+ <=> UDP-N-acetyl-3-(1-carboxyvinyl)-D-glucosamine + NADPH + H+ (R03192, EC 1.3.1.98). Catalysed by UDP-N-acetylmuramate dehydrogenase: A225_0226.

UDP-Glc biosynthesis, Glc => UDP-Glc (module M00549, complete in this genome)
1) alpha-D-Glucose => alpha-D-Glucose 6-phosphate. ATP + alpha-D-Glucose <=> ADP + alpha-D-Glucose 6-phosphate (R01786, EC 2.7.1.2). Catalysed by glucokinase: A225_4250.
2) alpha-D-Glucose 6-phosphate <=> D-Glucose 1-phosphate. D-Glucose 1-phosphate <=> alpha-D-Glucose 6-phosphate (R00959, EC 5.4.2.2). Catalysed by phosphoglucomutase: A225_1711.
3) D-Glucose 1-phosphate <=> UDP-glucose. UTP + D-Glucose 1-phosphate <=> Diphosphate + UDP-glucose (R00289, EC 2.7.7.9). Catalysed by UTP--glucose-1-phosphate uridylyltransferase: A225_3494, A225_3897.

UDP-Gal biosynthesis, Gal => UDP-Gal (module M00554, complete in this genome)
1) alpha-D-Galactose => alpha-D-Galactose 1-phosphate. ATP + alpha-D-Galactose <=> ADP + alpha-D-Galactose 1-phosphate (R01092, EC 2.7.1.6). Catalysed by galactokinase: A225_1784.
2) alpha-D-Galactose 1-phosphate <=> UDP-alpha-D-galactose. UDP-glucose + alpha-D-Galactose 1-phosphate <=> D-Glucose 1-phosphate + UDP-alpha-D-galactose (R00955, EC 2.7.7.12). Catalysed by UDPglucose--hexose-1-phosphate uridylyltransferase: A225_1785.

UDP-GlcA/GalA biosynthesis, UDP-Glc => UDP-GlcA => UDP-GalA (module M00999, complete in this genome)
1) UDP-glucose => UDP-glucuronate. UDP-glucose + H2O + 2 NAD+ <=> UDP-glucuronate + 2 NADH + 2 H+ (R00286, EC 1.1.1.22). Catalysed by UDPglucose 6-dehydrogenase: A225_3877.
2) UDP-glucuronate <=> UDP-D-galacturonate (R01385, EC 5.1.3.6). Catalysed by UDP-glucuronate 4-epimerase: A225_3875.

UDP-Galf biosynthesis, UDP-Glc => UDP-Galf (module M01004, complete in this genome)
1) UDP-glucose <=> UDP-alpha-D-galactose (R00291, EC 5.1.3.2). Catalysed by UDP-glucose 4-epimerase: A225_1786.
2) UDP-alpha-D-galactose <=> UDP-alpha-D-galactofuranose (R00505, EC 5.4.99.9). Catalysed by UDP-galactopyranose mutase: A225_3869.

Further reactions
  1,6-Anhydro-N-acetyl-beta-muramate => N-Acetylmuramic acid 6-phosphate. ATP + 1,6-Anhydro-N-acetyl-beta-muramate + H2O <=> ADP + N-Acetylmuramic acid 6-phosphate (R12755, EC 2.7.1.170). Catalysed by anhydro-N-acetylmuramic acid kinase: A225_3283.
  N-Acetyl-D-glucosamine => N-Acetyl-D-glucosamine 6-phosphate. ATP + N-Acetyl-D-glucosamine <=> ADP + N-Acetyl-D-glucosamine 6-phosphate (R01201, EC 2.7.1.59). Catalysed by N-acetylglucosamine kinase: A225_2337.
  D-Fructose 6-phosphate <=> D-Mannose 6-phosphate. D-Mannose 6-phosphate <=> D-Fructose 6-phosphate (R00772, EC 5.3.1.8). Catalysed by mannose-6-phosphate isomerase: A225_3255.
  D-Glucosamine 6-phosphate => D-Fructose 6-phosphate. D-Glucosamine 6-phosphate + H2O <=> D-Fructose 6-phosphate + Ammonia (R00765, EC 3.5.99.6). Catalysed by glucosamine-6-phosphate deaminase: A225_1697.
  UDP-N-acetyl-alpha-D-glucosamine <=> UDP-N-acetyl-D-mannosamine (R00420, EC 5.1.3.14). Catalysed by UDP-N-acetylglucosamine 2-epimerase (non-hydrolysing): A225_0156.
  Chitin => N-Acetyl-D-glucosamine. Chitin + H2O <=> N-Acetyl-D-glucosamine + Chitin (R01206, EC 3.2.1.14). Catalysed by chitinase: A225_2456.
  N-Acetyl-D-mannosamine => N-Acetyl-D-mannosamine 6-phosphate. ATP + N-Acetyl-D-mannosamine <=> ADP + N-Acetyl-D-mannosamine 6-phosphate (R02705, EC 2.7.1.60). Catalysed by N-acylmannosamine kinase: A225_5232.
  N-Acetyl-D-mannosamine 6-phosphate <=> N-Acetyl-D-glucosamine 6-phosphate. N-Acetyl-D-glucosamine 6-phosphate <=> N-Acetyl-D-mannosamine 6-phosphate (R02087, EC 5.1.3.9). Catalysed by N-acylglucosamine-6-phosphate 2-epimerase: A225_5233.
  N-Acetyl-D-glucosamine 6-phosphate => D-Glucosamine 6-phosphate. N-Acetyl-D-glucosamine 6-phosphate + H2O <=> D-Glucosamine 6-phosphate + Acetate (R02059, EC 3.5.1.25). Catalysed by N-acetylglucosamine-6-phosphate deacetylase: A225_1696.
  N-Acetyl-D-glucosamine => N-Acetyl-D-glucosamine 6-phosphate. Protein N(pi)-phospho-L-histidine + N-Acetyl-D-glucosamine <=> Protein histidine + N-Acetyl-D-glucosamine 6-phosphate (R05199, EC 2.7.1.193). Catalysed by sugar PTS system EIIA component: A225_4280; N-acetylglucosamine PTS system EIICBA or EIICB component: A225_1698.
  Chitin => Chitobiose. Chitin + H2O <=> Chitobiose + Chitin (R02334, EC 3.2.1.14). Catalysed by chitinase: A225_2456.
  Chitobiose => N-Acetyl-D-glucosamine. Chitobiose + H2O <=> 2 N-Acetyl-D-glucosamine (R00022, EC 3.2.1.52). Catalysed by beta-N-acetylhexosaminidase: A225_2325.
  N-Acetylmuramic acid 6-phosphate <=> N-Acetyl-D-glucosamine 6-phosphate. (R)-Lactate + N-Acetyl-D-glucosamine 6-phosphate <=> N-Acetylmuramic acid 6-phosphate + H2O (R08555, EC 4.2.1.126). Catalysed by N-acetylmuramic acid 6-phosphate etherase: A225_3211, A225_5730.
  N-Acetylmuramate => N-Acetylmuramic acid 6-phosphate. N-Acetylmuramate + Protein N(pi)-phospho-L-histidine <=> N-Acetylmuramic acid 6-phosphate + Protein histidine (R08559, EC 2.7.1.192). Catalysed by sugar PTS system EIIA component: A225_4280; N-acetylmuramic acid PTS system EIICB component: A225_5731.
  alpha-D-Glucose 6-phosphate <=> beta-D-Fructose 6-phosphate (R02740, EC 5.3.1.9). Catalysed by glucose-6-phosphate isomerase: A225_0298.
  alpha-D-Glucose 6-phosphate <=> D-Fructose 6-phosphate (R13199, EC 5.3.1.9). Catalysed by glucose-6-phosphate isomerase: A225_0298.
  D-Glucose 1-phosphate <=> ADP-glucose. ATP + D-Glucose 1-phosphate <=> Diphosphate + ADP-glucose (R00948, EC 2.7.7.27). Catalysed by glucose-1-phosphate adenylyltransferase: A225_5408.
  D-Glucose 1-phosphate => dTDP-glucose. dTTP + D-Glucose 1-phosphate <=> Diphosphate + dTDP-glucose (R02328, EC 2.7.7.24). Catalysed by glucose-1-phosphate thymidylyltransferase: A225_3880.
  1,4-beta-D-Xylan => D-Xylose. D-Xylose + 1,4-beta-D-Xylan <=> 1,4-beta-D-Xylan + H2O (R01433, EC 3.2.1.37). Catalysed by xylan 1,4-beta-xylosidase: A225_2645, A225_5118.
  UDP-L-arabinose <=> UDP-L-arabinofuranose (R09009, EC 5.4.99.9). Catalysed by UDP-galactopyranose mutase: A225_3869.
  D-Mannose => D-Mannose 6-phosphate. Protein N(pi)-phospho-L-histidine + D-Mannose <=> Protein histidine + D-Mannose 6-phosphate (R02630, EC 2.7.1.191). Catalysed by mannose PTS system EIIA component: A225_0026; mannose PTS system EIIAB component: A225_2112, A225_3621; mannose PTS system EIIC component: A225_2114, A225_3622; mannose PTS system EIID component: A225_2113, A225_3623.
  D-Fructose => D-Fructose 6-phosphate. ATP + D-Fructose <=> ADP + D-Fructose 6-phosphate (R00760, EC 2.7.1.4). Catalysed by fructokinase: A225_1216, A225_1491, A225_3052, A225_4604, A225_5693.
  D-Glucose => alpha-D-Glucose 6-phosphate. Protein N(pi)-phospho-L-histidine + D-Glucose <=> Protein histidine + alpha-D-Glucose 6-phosphate (R02738, EC 2.7.1.199). Catalysed by sugar PTS system EIIA component: A225_4280; glucose PTS system EIICB or EIICBA component: A225_2319; maltose/glucose PTS system EIICB component: A225_3258.

Compounds on the reference map, across all species
UDP-glucose; D-Glucose; UDP-N-acetyl-alpha-D-glucosamine; UDP-alpha-D-galactose; D-Fructose 6-phosphate; D-Fructose; GDP-mannose; D-Glucose 1-phosphate; CMP-N-acetylneuraminate; N-Acetyl-D-glucosamine; D-Mannose; UDP-glucuronate; D-Xylose; UDP-D-xylose; D-Glucuronate; UDP-N-acetyl-D-galactosamine; D-Arabinose; L-Arabinose; alpha-D-Glucose; N-Acetylneuraminate; D-Mannose 6-phosphate; GDP-L-fucose; D-Glucosamine; D-Galacturonate; D-Glucosamine 6-phosphate; N-Acetyl-D-glucosamine 6-phosphate; GDP-glucose; alpha-D-Galactose 1-phosphate; Chitin; ADP-glucose; CDP-glucose; UDP-D-galacturonate; D-Mannose 1-phosphate; N-Acetyl-D-mannosamine; alpha-D-Glucose 6-phosphate; Pectin; Chitosan; UDP-L-arabinose; GDP-D-mannuronate; alpha-D-Galactose; Ferricytochrome b5; Ferrocytochrome b5; L-Fucose; UDP-N-acetylmuramate; N-Acetyl-D-galactosamine; UDP-N-acetyl-D-mannosamine; CDP-4-dehydro-6-deoxy-D-glucose; GDP-4-dehydro-6-deoxy-D-mannose; UDP-apiose; Chitobiose; CDP-abequose; UDP-L-rhamnose; GDP-L-galactose; 1,4-beta-D-Xylan; Arabinan; N-Acetylmuramate; GDP-6-deoxy-D-talose; L-Fucose 1-phosphate; GDP-6-deoxy-D-mannose; N-Glycoloyl-neuraminate; CDP-3,6-dideoxy-D-glucose; CDP-3,6-dideoxy-D-mannose; CMP-N-glycoloylneuraminate; UDP-alpha-D-galactofuranose; beta-L-Arabinose 1-phosphate; 1-Phospho-alpha-D-galacturonate; UDP-4-dehydro-6-deoxy-D-glucose; N-Acetyl-D-mannosamine 6-phosphate; CDP-4-dehydro-3,6-dideoxy-D-glucose; N-Acetyl-alpha-D-glucosamine 1-phosphate; UDP-N-acetyl-2-amino-2-deoxy-D-glucuronate; UDP-2-acetamido-4-dehydro-2,6-dideoxyglucose; UDP-2-acetamido-4-amino-2,4,6-trideoxy-alpha-D-glucose; UDP-N-acetyl-3-(1-carboxyvinyl)-D-glucosamine; D-Glucuronate 1-phosphate; D-Glucosaminide; alpha-D-Glucosamine 1-phosphate; UDP-N-acetyl-D-mannosaminouronate; N-Acetylneuraminate 9-phosphate; D-Galactosamine 6-phosphate; UDP-6-sulfoquinovose; UDP-N-acetyl-D-galactosaminuronic acid; GDP-L-gulose; UDP-L-Ara4N; UDP-L-Ara4FN; UDP-L-Ara4O; Undecaprenyl phosphate alpha-L-Ara4FN; Undecaprenyl phosphate alpha-L-Ara4N; alpha-D-Arabinopyranose 1-phosphate; N-Acetylmuramic acid 6-phosphate; GDP-D-arabinopyranose; CDP-4-dehydro-3,6-dideoxy-D-glucose epimer; CDP-ascarylose; UDP-4-keto-rhamnose; N-Acetyl-alpha-D-galactosamine 1-phosphate; UDP-L-arabinofuranose; UDP-2,3-diacetamido-2,3-dideoxy-alpha-D-glucuronate; UDP-2,3-diacetamido-2,3-dideoxy-alpha-D-mannuronate; 1,6-Anhydro-N-acetyl-beta-muramate; UDP-2-acetamido-2,6-dideoxy-beta-L-arabino-hexos-4-ulose; UDP-4-amino-4,6-dideoxy-N-acetyl-beta-L-altrosamine; UDP-2,4-bis(acetamido)-2,4,6-trideoxy-beta-L-altropyranose; 2,4-Bis(acetamido)-2,4,6-trideoxy-beta-L-altropyranose; Pseudaminic acid; CMP-pseudaminic acid; UDP-N,N'-diacetylbacillosamine; UDP-2-acetamido-3-amino-2,3-dideoxy-alpha-D-glucuronate; UDP-2-acetamido-2-deoxy-alpha-D-ribo-hex-3-uluronate; N,N'-Diacetyllegionaminate; CMP-N,N'-diacetyllegionaminate; 2,4-Diacetamido-2,4,6-trideoxy-D-mannopyranose; GDP-4-amino-4,6-dideoxy-alpha-D-mannose; GDP-4-acetamido-4,6-dideoxy-alpha-D-mannose; 3-Deoxy-D-glycero-D-galacto-non-2-ulopyranosonate; N-Acetylmuramic acid alpha-1-phosphate; 3-Deoxy-D-glycero-D-galacto-non-2-ulopyranosonate 9-phosphate; CMP-3-deoxy-D-glycero-D-galacto-non-2-ulopyranosonate; alpha-D-Galactosamine 1-phosphate

Modules complete in this genome
  UDP-Glc biosynthesis, Glc => UDP-Glc (M00549)
  UDP-Gal biosynthesis, Gal => UDP-Gal (M00554)
  UDP-GlcNAc biosynthesis, prokaryotes, Fru-6P => UDP-GlcNAc (M00909)
  UDP-MurNAc biosynthesis, Fru-6P => UDP-MurNAc (M00995)
  UDP-GlcA/GalA biosynthesis, UDP-Glc => UDP-GlcA => UDP-GalA (M00999)
  UDP-Galf biosynthesis, UDP-Glc => UDP-Galf (M01004)

Related pathways
  Glycolysis / Gluconeogenesis; Pentose and glucuronate interconversions; Fructose and mannose metabolism; Galactose metabolism; Ascorbate and aldarate metabolism; Starch and sucrose metabolism; Polyketide sugar unit biosynthesis; Acarbose and validamycin biosynthesis; Lipopolysaccharide biosynthesis; Peptidoglycan biosynthesis
